# Non-homologous end-joining - Sporosarcina oncorhynchi
KEGG pathway sow03450
Organism: Sporosarcina oncorhynchi (Prokaryotes > Bacteria > Bacilli > Sporosarcina)
The steps and any description are KEGG's general ones. This genome's genes are matched to them by orthology.
Class: Genetic Information Processing > Replication and repair

[Genes]
* QWT69_05515: Ku protein [K10979]
* QWT69_05520: DNA ligase D [K01971; EC 6.5.1.1]
